Clusters of the STRING functional association network
Organism: Auxenochlorella protothecoides
Each line gives the genes, then the name.

F751_6811, F751_1979, F751_1980, F751_0874, F751_6640, F751_2794 -> Mixed, incl. RNA cap binding complex, and FF domain
F751_0090, F751_0824, F751_4366, F751_5821, F751_5822, F751_6860, F751_0235, F751_3083, F751_3763, F751_1774, F751_2551, F751_0708, F751_0688, F751_3837, F751_5788 -> Mixed, incl. G-patch domain, and Neurotransmitter release cycle
F751_6860, F751_0235, F751_3763, F751_0688, F751_3837 -> Mixed, incl. SWAP/Surp, and Tudor domain
F751_0090, F751_0824, F751_4366, F751_5821, F751_5822, F751_3083, F751_0708 -> U2-type post-mRNA release spliceosomal complex, and Neurotransmitter release cycle
F751_6748, F751_5539, F751_0328, F751_3315, F751_3416, F751_1024, F751_2316, F751_3748, F751_1696, F751_1857, F751_3004, F751_5958, F751_1508, F751_2205, F751_6667, F751_4535, F751_0860, F751_2792, F751_3863, F751_5719, F751_3585, F751_5492, F751_3246, F751_1630, F751_1631, F751_3088 -> RNA recognition motif, and Cold shock domain
F751_6748, F751_3315, F751_3416, F751_1024, F751_3748, F751_1696, F751_3004, F751_5958, F751_1508, F751_6667, F751_4535, F751_0860, F751_2792, F751_3863, F751_5719, F751_3585, F751_5492, F751_3246, F751_1630, F751_1631, F751_3088 -> RNA recognition motif
F751_6748, F751_3315, F751_3416, F751_1024, F751_1696, F751_3004, F751_5958, F751_1508, F751_4535, F751_0860, F751_3863, F751_3585, F751_5492, F751_1630, F751_1631, F751_3088 -> RNA recognition motif
F751_6748, F751_3315, F751_1024, F751_1508, F751_4535, F751_0860, F751_3863, F751_3585, F751_1630, F751_1631, F751_3088 -> RNA recognition motif, and Cold shock domain
F751_3315, F751_4535, F751_3863, F751_3585, F751_3088 -> Mixed, incl. Cold shock domain, and Negative regulation of immune response
F751_3416, F751_1696, F751_3004, F751_5958, F751_5492 -> Mixed, incl. Cytokinetic process, and mRNA 3-UTR binding
F751_6825, F751_3057, F751_2401, F751_1900, F751_1907 -> Mixed, incl. Calcineurin-like phosphoesterase superfamily domain, and Phosphoglycerate mutase family
F751_2904, F751_1886, F751_2561, F751_3595, F751_6934, F751_4100 -> Mixed, incl. CD2 antigen cytoplasmic tail-binding protein 2/Lin1, and Spliceosomal tri-snRNP complex assembly
F751_0057, F751_0464, F751_2947, F751_2998, F751_5584, F751_1088, F751_2881, F751_1360, F751_5132, F751_5143, F751_3781, F751_1810, F751_1819, F751_0505, F751_2471, F751_2613, F751_2630, F751_3664, F751_6275, F751_2696, F751_6624, F751_4562, F751_0263, F751_0264, F751_1193, F751_5457, F751_5911, F751_6935, F751_5330, F751_0984, F751_6389, F751_6390, F751_1593, F751_5738 -> Mixed, incl. Processing of Intronless Pre-mRNAs, and 5-3 exonuclease activity
F751_0057, F751_0464, F751_2947, F751_5584, F751_1088, F751_5132, F751_5143, F751_3781, F751_1819, F751_0505, F751_2613, F751_2630, F751_6275, F751_2696, F751_4562, F751_0263, F751_0264, F751_1193, F751_5457, F751_5911, F751_6935, F751_5330, F751_6389, F751_6390, F751_1593, F751_5738 -> Mixed, incl. Processing of Intronless Pre-mRNAs, and Serine biosynthesis
F751_2947, F751_5584, F751_1088, F751_5132, F751_3781, F751_0505, F751_2613, F751_6275, F751_2696, F751_4562, F751_0263, F751_0264, F751_1193, F751_5457, F751_5330, F751_6389, F751_6390, F751_1593, F751_5738 -> Processing of Intronless Pre-mRNAs, and Embryonic axis specification
F751_2947, F751_5584, F751_1088, F751_5132, F751_3781, F751_0505, F751_2613, F751_2696, F751_4562, F751_1193, F751_5457, F751_6389, F751_6390 -> Processing of Intronless Pre-mRNAs, and N6-methyladenosine-containing RNA binding
F751_2947, F751_5584, F751_5132, F751_2613, F751_4562 -> mRNA cleavage and polyadenylation specificity factor complex, and Histone H3-K4 trimethylation
F751_0057, F751_5143, F751_1819, F751_5911, F751_6935 -> Serine biosynthesis, and Glucose catabolic process
F751_2998, F751_1360, F751_1810, F751_3664, F751_0984 -> Termination of RNA polymerase II transcription, and Xrn1, helical domain
F751_2945, F751_5581, F751_6443, F751_0408, F751_1036, F751_1081, F751_5994, F751_2804, F751_3880, F751_0950, F751_6877, F751_0241, F751_1339, F751_1370, F751_1399, F751_5024, F751_5025, F751_5026, F751_3115, F751_3205, F751_2260, F751_2299, F751_3725, F751_3782, F751_1798, GATC, F751_5979, F751_1454, F751_1459, F751_1480, F751_4864, F751_0624, F751_4962, F751_1138, F751_5860, F751_4469, F751_6057, F751_4122, F751_0248, F751_0844, F751_2734, F751_6687, F751_6712, F751_5193, F751_3864, F751_5320, F751_3283, F751_3509, F751_3510, F751_6300, F751_4306, F751_4114, F751_6573, F751_5488, F751_1600 -> Nuclear transport, and Glycosyl hydrolase family 9
F751_5581, F751_0408, F751_1036, F751_2804, F751_0950, F751_6877, F751_1370, F751_5024, F751_5025, F751_5026, F751_3115, F751_3205, F751_2260, F751_2299, F751_3725, F751_3782, GATC, F751_1459, F751_1480, F751_4864, F751_1138, F751_4469, F751_6057, F751_6687, F751_3864, F751_5320, F751_3283, F751_3509, F751_3510, F751_4306, F751_4114, F751_6573, F751_5488, F751_1600 -> Mixed, incl. SUMOylation of SUMOylation proteins, and Glycosyl hydrolase family 9
F751_5581, F751_0408, F751_1036, F751_2804, F751_0950, F751_1370, F751_5024, F751_5025, F751_5026, F751_3115, F751_2260, F751_2299, GATC, F751_1459, F751_4864, F751_1138, F751_4469, F751_6057, F751_6687, F751_3864, F751_5320, F751_3283, F751_3509, F751_3510, F751_4306, F751_4114, F751_6573, F751_5488, F751_1600 -> SUMOylation of SUMOylation proteins, and Glycosyl hydrolase family 9
F751_5581, F751_0408, F751_1036, F751_2804, F751_0950, F751_1370, F751_5025, F751_2260, GATC, F751_1459, F751_4864, F751_1138, F751_4469, F751_6057, F751_3864, F751_5320, F751_3283, F751_3509, F751_3510, F751_4306, F751_4114, F751_6573, F751_5488, F751_1600 -> SUMOylation of SUMOylation proteins, and poly(A)+ mRNA export from nucleus
F751_5581, F751_0408, F751_1036, F751_2804, F751_0950, F751_1370, F751_2260, GATC, F751_1459, F751_4864, F751_4469, F751_3864, F751_5320, F751_3283, F751_3509, F751_3510, F751_6573, F751_5488, F751_1600 -> SUMOylation of SUMOylation proteins, and Sec13/Seh1 family
F751_5581, F751_1036, F751_2804, F751_0950, GATC, F751_1459, F751_4864, F751_4469, F751_5320, F751_3283, F751_3509, F751_3510, F751_1600 -> Postmitotic nuclear pore complex (NPC) reformation, and SUMOylation of SUMOylation proteins
F751_0950, GATC, F751_1459, F751_4864, F751_4469, F751_5320, F751_3283 -> Postmitotic nuclear pore complex (NPC) reformation
F751_2945, F751_6443, F751_1081, F751_5994, F751_3880, F751_0241, F751_1339, F751_1399, F751_1798, F751_5979, F751_1454, F751_0624, F751_4962, F751_5860, F751_4122, F751_0248, F751_0844, F751_2734, F751_6712, F751_6300 -> Import into nucleus, and Nuclear export signal receptor activity
F751_6443, F751_1081, F751_5994, F751_3880, F751_0241, F751_1339, F751_1399, F751_5979, F751_0624, F751_4962, F751_5860, F751_4122, F751_0248, F751_2734, F751_6712 -> Import into nucleus, and Exportin 1-like protein
F751_3880, F751_0241, F751_5979, F751_4122, F751_2734, F751_6712 -> Mixed, incl. Importin-beta N-terminal domain, and Ran binding protein RanBP1-like
F751_4253, F751_4287, F751_5575, F751_5589, F751_0425, F751_3293, F751_3398, F751_1043, F751_4375, F751_4376, F751_2857, F751_2866, F751_2867, F751_6795, F751_4006, F751_0240, F751_1517, F751_2358, F751_1757, F751_1872, F751_6134, F751_3929, F751_0588, F751_1510, F751_2658, F751_2197, F751_6651, F751_0758, F751_4982, F751_2071, F751_5196, F751_6954, F751_5363, F751_0985, F751_3698 -> Mixed, incl. Protein phosphatase 2C family, and Tyrosine-specific protein phosphatases domain
F751_6443, F751_0624, F751_4962, F751_5860, F751_0248 -> Importin beta family, and Cse1
F751_4253, F751_5589, F751_0425, F751_1043, F751_4375, F751_4376, F751_2857, F751_2866, F751_6795, F751_4006, F751_1517, F751_1872, F751_3929, F751_2658, F751_4982, F751_2071, F751_5196, F751_6954, F751_3698 -> Protein dephosphorylation, and MAP kinase activity
F751_4221, F751_4241, F751_0997, F751_1041, F751_1058, F751_4410, F751_5840, F751_6887, F751_1333, F751_5032, F751_5064, F751_5110, F751_1759, F751_6153, F751_0880, F751_2456, F751_2487, F751_4187, F751_3608, F751_4892, F751_2683, F751_4476, F751_4490, F751_1215, F751_3815, F751_5316, F751_5331, F751_0309, F751_4068, F751_5780 -> Mixed, incl. MHC class II antigen presentation, and Protein peptidyl-prolyl isomerization
F751_4241, F751_1041, F751_1058, F751_5032, F751_5064, F751_6153, F751_0880, F751_2456, F751_2487, F751_4476, F751_4490, F751_1215, F751_3815, F751_5331, F751_4068, F751_5780 -> Protein peptidyl-prolyl isomerization, and Papain-like cysteine endopeptidase
F751_1041, F751_1058, F751_5032, F751_5064, F751_0880, F751_2487, F751_4476, F751_3815, F751_5331, F751_4068, F751_5780 -> Mixed, incl. Papain-like cysteine endopeptidase, and PAN domain
F751_1041, F751_5064, F751_3815, F751_5331, F751_4068, F751_5780 -> Papain-like cysteine endopeptidase, and GDP binding
F751_0425, F751_1043, F751_4375, F751_4376, F751_2857, F751_6795, F751_4006, F751_1517, F751_1872, F751_2658, F751_2071, F751_6954, F751_3698 -> Mixed, incl. MAP kinase phosphatase activity, and MAP kinase activity
F751_0997, F751_4410, F751_5840, F751_6887, F751_4187, F751_0309 -> Saposin-like, and Serine carboxypeptidase
F751_4282, GCP2, F751_3341, F751_1067, F751_1068, F751_2811, F751_5811, F751_3950, F751_3616, F751_4745, F751_7004, F751_3487 -> Mixed, incl. tRNA threonylcarbamoyladenosine modification, and Threonylcarbamoyl-AMP synthase-like domain
F751_4282, GCP2, F751_3341, F751_5811, F751_7004, F751_3487 -> tRNA threonylcarbamoyladenosine metabolic process
